One subsystem of AGORA2 Anaerostipes hadrus ERR1022473, a genome-scale metabolic model of Anaerostipes hadrus ERR1022473, version 2.01: 8 reactions and 4 genes.

reaction | equation | compartment | EC | gene rule | PMID
acetyl-CoA C-acyltransferase (butanoyl-CoA) (r) | Acetyl-CoA + Butanoyl-CoA <=> 3-Oxohexanoyl-CoA + CoA | cytosol | 2.3.1.16 | ERR1022473.contigs.RAST.CDS.3019 or ERR1022473.contigs.RAST.CDS.3019 | -
acetyl-CoA C-acyltransferase (hexanoyl-CoA) (r) | Acetyl-CoA + Hexanoyl-CoA (n-C6:0CoA) <=> 3-Oxooctanoyl-CoA + CoA | cytosol | 2.3.1.16 | ERR1022473.contigs.RAST.CDS.3019 | -
acetyl-CoA C-acyltransferase (octanoyl-CoA) (r) | Acetyl-CoA + Octanoyl-CoA (n-C8:0CoA) <=> 3-Oxodecanoyl-CoA + CoA | cytosol | 2.3.1.16 | ERR1022473.contigs.RAST.CDS.3019 | -
acetyl-CoA C-acyltransferase (decanoyl-CoA) (r) | Acetyl-CoA + Decanoyl-CoA (n-C10:0CoA) <=> 3-Oxododecanoyl-CoA + CoA | cytosol | 2.3.1.16 | ERR1022473.contigs.RAST.CDS.3019 | -
acetyl-CoA C-acyltransferase (dodecanoyl-CoA) (r) | Acetyl-CoA + Dodecanoyl-CoA (n-C12:0CoA) <=> 3-Oxotetradecanoyl-CoA + CoA | cytosol | 2.3.1.16 | ERR1022473.contigs.RAST.CDS.3019 | -
acetyl-CoA C-acyltransferase (tetradecanoyl-CoA) (r) | Acetyl-CoA + Tetradecanoyl-CoA (n-C14:0CoA) <=> 3-oxopalmitoyl-CoA(4-) + CoA | cytosol | 2.3.1.16 | ERR1022473.contigs.RAST.CDS.3019 | -
Acetyl Coenzyme A Acp Transacylase | acyl carrier protein + Acetyl-CoA <=> Acetyl-ACP + CoA | cytosol | 2.3.1.38 | ERR1022473.contigs.RAST.CDS.840 and ERR1022473.contigs.RAST.CDS.1924 | -
Malonyl Coenzyme A-Acp Transacylase | acyl carrier protein + Malonyl-CoA <=> CoA + Malonyl-[acyl-carrier protein] | cytosol | 2.3.1.85 | ERR1022473.contigs.RAST.CDS.1922 | -

Subsystem: Fatty acid oxidation